Pathway: Starch and sucrose metabolism - Pseudobacillus badius
KEGG pathway bbad00500
Organism: Pseudobacillus badius (Prokaryotes > Bacteria > Bacilli > Pseudobacillus)
Projected from a reference pathway through KEGG orthologs, so not all of it need apply to this organism.
Class: Metabolism > Carbohydrate metabolism

Reactions:
- D-Glucose 1-phosphate <=> D-Glucose 6-phosphate (R08639, EC 5.4.2.2). Catalysed by phosphoglucomutase: K7T73_20495.
- D-Fructose => D-Fructose 6-phosphate. ATP + D-Fructose <=> ADP + D-Fructose 6-phosphate (R00760, EC 2.7.1.4). Catalysed by fructokinase: K7T73_02585.
